Organism: Miscanthus sinensis
Source: MapMan bin assignment (PLAZA 5.0)

Genes assigned to this bin (3):
- Misin19G119100
- Misin07G495100
- Misin18G121000

MapMan bin: Carbohydrate metabolism > fermentation > acetic acid biosynthesis > aldehyde dehydrogenase (ALDH2B)
Identifier: 3.11.1.3
Parent bin: Carbohydrate metabolism > fermentation > acetic acid biosynthesis
